Fatty acid synthesis in Corynebacterium variabile DSM 44702
Subsystem of AGORA2 Corynebacterium variabile DSM 44702, a genome-scale metabolic model of Corynebacterium variabile DSM 44702, version 2.01. It holds 56 reactions and 25 genes.

1. 3-oxoacyl-[acyl-carrier-protein] reductase (n-C10:0) (3OAR100), EC 1.1.1.100
   3-Oxodecanoyl-[acyl-carrier protein] + H+ + NADPH <-> (R)-3-Hydroxydecanoyl-[acyl-carrier protein] + NADP+  (cytosol)
   Genes: CVAR_RS09390 or CVAR_RS15520 or CVAR_RS02225 or CVAR_RS10275 or CVAR_RS13760 or CVAR_RS10625 or CVAR_RS06575

2. 10-methyl-3-oxo-undecanoyl-ACPNADP+ oxidoreductase (3OAR10M11), EC 1.1.1.100
   10-methyl-3-oxo-undecanoyl-ACP + H+ + NADPH <-> 10-methyl-3-hydroxy-undecanoyl-ACP + NADP+  (cytosol)
   Genes: CVAR_RS13760 or CVAR_RS10625 or CVAR_RS06575 or CVAR_RS02225 or CVAR_RS10275 or CVAR_RS09390 or CVAR_RS15520

3. 10-methyl-3-oxo-dodecanoyl-ACPNADP+ oxidoreductase (3OAR10M12), EC 1.1.1.100
   10-methyl-3-oxo-dodecanoyl-ACP + H+ + NADPH <-> 10-methyl-3-hydroxy-dodecanoyl-ACP + NADP+  (cytosol)
   Genes: CVAR_RS10625 or CVAR_RS13760 or CVAR_RS06575 or CVAR_RS02225 or CVAR_RS10275 or CVAR_RS09390 or CVAR_RS15520

4. 11-methyl-3-oxo-dodecanoyl-ACPNADP+ oxidoreductase (3OAR11M12), EC 1.1.1.100
   11-methyl-3-oxo-dodecanoyl-ACP + H+ + NADPH <-> 11-methyl-3-hydroxy-dodecanoyl-ACP + NADP+  (cytosol)
   Genes: CVAR_RS10625 or CVAR_RS13760 or CVAR_RS06575 or CVAR_RS10275 or CVAR_RS02225 or CVAR_RS15520 or CVAR_RS09390

5. 3-oxoacyl-[acyl-carrier-protein] reductase (n-C12:0) (3OAR120), EC 1.1.1.100
   3-Oxododecanoyl-[acyl-carrier protein] + H+ + NADPH <-> (R)-3-Hydroxydodecanoyl-[acyl-carrier protein] + NADP+  (cytosol)
   Genes: CVAR_RS02225 or CVAR_RS10275 or CVAR_RS13760 or CVAR_RS06575 or CVAR_RS10625 or CVAR_RS09390 or CVAR_RS15520

6. 12-methyl-3-oxo-tridecanoyl-ACPNADP+ oxidoreductase (3OAR12M13), EC 1.1.1.100
   12-methyl-3-oxo-tridecanoyl-ACP + H+ + NADPH <-> 12-methyl-3-hydroxy-tridecanoyl-ACP + NADP+  (cytosol)
   Genes: CVAR_RS02225 or CVAR_RS10275 or CVAR_RS10625 or CVAR_RS13760 or CVAR_RS06575 or CVAR_RS09390 or CVAR_RS15520

7. 12-methyl-3-oxo-tetra-decanoyl-ACPNADP+ oxidoreductase (3OAR12M14), EC 1.1.1.100
   12-methyl-3-oxo-tetra-decanoyl-ACP + H+ + NADPH <-> 12-methyl-3-hydroxy-tetra-decanoyl-ACP + NADP+  (cytosol)
   Genes: CVAR_RS02225 or CVAR_RS10275 or CVAR_RS10625 or CVAR_RS13760 or CVAR_RS06575 or CVAR_RS09390 or CVAR_RS15520

8. 13-methyl-3-oxo-tetra-decanoyl-ACPNADP+ oxidoreductase (3OAR13M14), EC 1.1.1.100
   13-methyl-3-oxo-tetra-decanoyl-ACP + H+ + NADPH <-> 13-methyl-3-hydroxy-tetra-decanoyl-ACP + NADP+  (cytosol)
   Genes: CVAR_RS15520 or CVAR_RS09390 or CVAR_RS13760 or CVAR_RS06575 or CVAR_RS10625 or CVAR_RS10275 or CVAR_RS02225

9. 3-oxoacyl-[acyl-carrier-protein] reductase (n-C14:0) (3OAR140), EC 1.1.1.100
   3-Oxotetradecanoyl-[acyl-carrier protein] + H+ + NADPH <-> (R)-3-Hydroxytetradecanoyl-[acyl-carrier protein] + NADP+  (cytosol)
   Genes: CVAR_RS10275 or CVAR_RS02225 or CVAR_RS06575 or CVAR_RS13760 or CVAR_RS10625 or CVAR_RS15520 or CVAR_RS09390

10. 14-methyl-3-oxo-pentadecanoyl-ACPNADP+ oxidoreductase (3OAR14M15), EC 1.1.1.100
   14-methyl-3-oxo-pentadecanoyl-ACP + H+ + NADPH <-> 14-methyl-3-hydroxy-pentadecanoyl-ACP + NADP+  (cytosol)
   Genes: CVAR_RS06575 or CVAR_RS13760 or CVAR_RS10625 or CVAR_RS10275 or CVAR_RS02225 or CVAR_RS15520 or CVAR_RS09390

11. 14-methyl-3-oxo-hexa-decanoyl-ACPNADP+ oxidoreductase (3OAR14M16), EC 1.1.1.100
   14-methyl-3-oxo-hexa-decanoyl-ACP + H+ + NADPH <-> 14-methyl-3-hydroxy-hexa-decanoyl-ACP + NADP+  (cytosol)
   Genes: CVAR_RS15520 or CVAR_RS09390 or CVAR_RS13760 or CVAR_RS10625 or CVAR_RS06575 or CVAR_RS10275 or CVAR_RS02225

12. 15-methyl-3-oxo-hexa-decanoyl-ACPNADP+ oxidoreductase (3OAR15M16), EC 1.1.1.100
   15-methyl-3-oxo-hexa-decanoyl-ACP + H+ + NADPH <-> 15-methyl-3-hydroxy-hexa-decanoyl-ACP + NADP+  (cytosol)
   Genes: CVAR_RS10275 or CVAR_RS02225 or CVAR_RS13760 or CVAR_RS10625 or CVAR_RS06575 or CVAR_RS15520 or CVAR_RS09390

13. 3-oxoacyl-[acyl-carrier-protein] reductase (n-C16:0) (3OAR160), EC 1.1.1.100
   3-Oxohexadecanoyl-[acyl-carrier protein] + H+ + NADPH <-> R-3-hydroxypalmitoyl-[acyl-carrier protein] + NADP+  (cytosol)
   Genes: CVAR_RS13760 or CVAR_RS10625 or CVAR_RS06575 or CVAR_RS10275 or CVAR_RS02225 or CVAR_RS15520 or CVAR_RS09390

14. 3-oxoacyl-[acyl-carrier-protein] reductase (n-C18:0) (3OAR180), EC 1.1.1.100
   3-Oxooctadecanoyl-[acyl-carrier protein] + H+ + NADPH <-> (R)-3-Hydroxyoctadecanoyl-[acyl-carrier protein] + NADP+  (cytosol)
   Genes: CVAR_RS15520 or CVAR_RS09390 or CVAR_RS10275 or CVAR_RS02225 or CVAR_RS13760 or CVAR_RS06575 or CVAR_RS10625

15. 3-oxoacyl-[acyl-carrier-protein] reductase (n-C4:0) (3OAR40), EC 1.1.1.100
   Acetoacetyl-ACP + H+ + NADPH <-> (3R)-3-Hydroxyacyl-[acyl-carrier protein] + NADP+  (cytosol)
   Genes: CVAR_RS15520 or CVAR_RS09390 or CVAR_RS10275 or CVAR_RS02225 or CVAR_RS13760 or CVAR_RS10625 or CVAR_RS06575

16. 4-methyl-3-oxo-pentanoyl-ACPNADP+ oxidoreductase (3OAR4M5), EC 1.1.1.100
   4-methyl-3-oxo-pentanoyl-ACP + H+ + NADPH <-> 4-methyl-3-hydroxy-pentanoyl-ACP + NADP+  (cytosol)
   Genes: CVAR_RS09390 or CVAR_RS15520 or CVAR_RS10625 or CVAR_RS13760 or CVAR_RS06575 or CVAR_RS02225 or CVAR_RS10275

17. 4-methyl-3-oxo-hexanoyl-ACPNADP+ oxidoreductase (3OAR4M6), EC 1.1.1.100
   4-methyl-3-oxo-hexanoyl-ACP + H+ + NADPH <-> 4-methyl-3-hydroxy-hexanoyl-ACP + NADP+  (cytosol)
   Genes: CVAR_RS15520 or CVAR_RS09390 or CVAR_RS13760 or CVAR_RS06575 or CVAR_RS10625 or CVAR_RS10275 or CVAR_RS02225

18. 5-methyl-3-oxo-hexanoyl-ACPNADP+ oxidoreductase (3OAR5M6), EC 1.1.1.100
   5-methyl-3-oxo-hexanoyl-ACP + H+ + NADPH <-> 5-methyl-3-hydroxy-hexanoyl-ACP + NADP+  (cytosol)
   Genes: CVAR_RS09390 or CVAR_RS15520 or CVAR_RS02225 or CVAR_RS10275 or CVAR_RS10625 or CVAR_RS13760 or CVAR_RS06575

19. 3-oxoacyl-[acyl-carrier-protein] reductase (n-C6:0) (3OAR60), EC 1.1.1.100
   3-Oxohexanoyl-[acyl-carrier protein] + H+ + NADPH <-> (R)-3-Hydroxyhexanoyl-[acyl-carrier protein] + NADP+  (cytosol)
   Genes: CVAR_RS09390 or CVAR_RS15520 or CVAR_RS02225 or CVAR_RS10275 or CVAR_RS10625 or CVAR_RS13760 or CVAR_RS06575

20. 6-methyl-3-oxo-heptanoyl-ACPNADP+ oxidoreductase (3OAR6M7), EC 1.1.1.100
   6-methyl-3-oxo-heptanoyl-ACP + H+ + NADPH <-> 6-methyl-3-hydroxy-heptanoyl-ACP + NADP+  (cytosol)
   Genes: CVAR_RS15520 or CVAR_RS09390 or CVAR_RS10275 or CVAR_RS02225 or CVAR_RS13760 or CVAR_RS10625 or CVAR_RS06575

21. 6-methyl-3-oxo-octanoyl-ACPNADP+ oxidoreductase (3OAR6M8), EC 1.1.1.100
   6-methyl-3-oxo-octanoyl-ACP + H+ + NADPH <-> 6-methyl-3-hydroxy-octanoyl-ACP + NADP+  (cytosol)
   Genes: CVAR_RS10275 or CVAR_RS02225 or CVAR_RS06575 or CVAR_RS13760 or CVAR_RS10625 or CVAR_RS15520 or CVAR_RS09390

22. 7-methyl-3-oxo-octanoyl-ACPNADP+ oxidoreductase (3OAR7M8), EC 1.1.1.100
   7-methyl-3-oxo-octanoyl-ACP + H+ + NADPH <-> 7-methyl-3-hydroxy-octanoyl-ACP + NADP+  (cytosol)
   Genes: CVAR_RS15520 or CVAR_RS09390 or CVAR_RS13760 or CVAR_RS06575 or CVAR_RS10625 or CVAR_RS10275 or CVAR_RS02225

23. 3-oxoacyl-[acyl-carrier-protein] reductase (n-C8:0) (3OAR80), EC 1.1.1.100
   3-Oxooctanoyl-[acyl-carrier protein] + H+ + NADPH <-> (R)-3-Hydroxyoctanoyl-[acyl-carrier protein] + NADP+  (cytosol)
   Genes: CVAR_RS15520 or CVAR_RS09390 or CVAR_RS10275 or CVAR_RS02225 or CVAR_RS06575 or CVAR_RS13760 or CVAR_RS10625

24. 8-methyl-3-oxo-decanoyl-ACPNADP+ oxidoreductase (3OAR8M10), EC 1.1.1.100
   8-methyl-3-oxo-decanoyl-ACP + H+ + NADPH <-> 8-methyl-3-hydroxy-decanoyl-ACP + NADP+  (cytosol)
   Genes: CVAR_RS13760 or CVAR_RS06575 or CVAR_RS10625 or CVAR_RS10275 or CVAR_RS02225 or CVAR_RS15520 or CVAR_RS09390

25. 8-methyl-3-oxo-nonanoyl-ACPNADP+ oxidoreductase (3OAR8M9), EC 1.1.1.100
   8-methyl-3-oxo-nonanoyl-ACP + H+ + NADPH <-> 8-methyl-3-hydroxy-nonanoyl-ACP + NADP+  (cytosol)
   Genes: CVAR_RS10275 or CVAR_RS02225 or CVAR_RS13760 or CVAR_RS06575 or CVAR_RS10625 or CVAR_RS15520 or CVAR_RS09390

26. 9-methyl-3-oxo-decanoyl-ACPNADP+ oxidoreductase (3OAR9M10), EC 1.1.1.100
   9-methyl-3-oxo-decanoyl-ACP + H+ + NADPH <-> 9-methyl-3-hydroxy-decanoyl-ACP + NADP+  (cytosol)
   Genes: CVAR_RS09390 or CVAR_RS15520 or CVAR_RS13760 or CVAR_RS10625 or CVAR_RS06575 or CVAR_RS02225 or CVAR_RS10275

27. 3-hydroxyacyl-CoA dehydratase (3-hydroxyisobutyryl-CoA) (ECOAH12), EC 4.2.1.17
   2-Methylprop-2-enoyl-CoA + H2O -> (S)-3-Hydroxyisobutyryl-CoA  (cytosol)
   Genes: CVAR_RS03165 or CVAR_RS10145 or CVAR_RS03745 or CVAR_RS13245

28. 2-Methylprop-2-enoyl-CoA (2-Methylbut-2-enoyl-CoA) (ECOAH9), EC 4.2.1.17
   2-methylcrotonoyl-CoA(4-) + H2O <-> (2S,3S)-3-hydroxy-2-methylbutanoyl-CoA(4-)  (cytosol)
   Genes: (CVAR_RS03745 or CVAR_RS13245 or CVAR_RS03165 or CVAR_RS10145) or CVAR_RS01535

29. 3-hydroxyacyl-CoA dehydrogenase (2-Methylacetoacetyl-CoA) (HACD9), EC 1.1.1.35
   (2S,3S)-3-hydroxy-2-methylbutanoyl-CoA(4-) + NAD+ <-> 2-methylacetoacetyl-CoA(4-) + H+ + NADH  (cytosol)
   Genes: CVAR_RS01535 and (CVAR_RS01535 or CVAR_RS05530 or CVAR_RS05575)

30. Fatty-Acid- Coenzyme A Ligase (Tetradecanoate) (FACOAL140i), EC 6.2.1.3
   ATP + CoA + tetradecanoate (n-C14:0) -> AMP + Diphosphate + Tetradecanoyl-CoA (n-C14:0CoA)  (cytosol)
   Genes: CVAR_RS01225 or CVAR_RS05615 or CVAR_RS03850 or CVAR_RS01355 or CVAR_RS15480 or CVAR_RS10660 or CVAR_RS02205 or CVAR_RS10920 or CVAR_RS02675 or CVAR_RS03715 or CVAR_RS02240

31. C160 Fatty Acid Activation (FACOAL160i), EC 6.2.1.3
   ATP + CoA + Hexadecanoate (n-C16:0) -> AMP + Palmitoyl-CoA (n-C16:0CoA) + Diphosphate  (cytosol)
   Genes: CVAR_RS01355 or CVAR_RS03850 or CVAR_RS05615 or CVAR_RS01225 or CVAR_RS03715 or CVAR_RS02240 or CVAR_RS02675 or CVAR_RS10920 or CVAR_RS02205 or CVAR_RS10660 or CVAR_RS15480

32. Fatty-Acid- Coenzyme A Ligase (Hexadecenoate) (FACOAL161)
   ATP + CoA + Hexadecenoate (n-C16:1) <-> AMP + Hexadecenoyl-CoA (n-C16:1CoA) + Diphosphate  (cytosol)
   Genes: CVAR_RS01355 or CVAR_RS01225 or CVAR_RS05615 or CVAR_RS03850 or CVAR_RS02675 or CVAR_RS02240 or CVAR_RS03715 or CVAR_RS10660 or CVAR_RS15480 or CVAR_RS02205 or CVAR_RS10920

33. C180 Fatty Acid Activation (FACOAL180i), EC 6.2.1.3
   ATP + CoA + octadecanoate (n-C18:0) -> AMP + Diphosphate + Stearoyl-CoA (n-C18:0CoA)  (cytosol)
   Genes: CVAR_RS10920 or CVAR_RS02205 or CVAR_RS15480 or CVAR_RS10660 or CVAR_RS02240 or CVAR_RS03715 or CVAR_RS02675 or CVAR_RS03850 or CVAR_RS05615 or CVAR_RS01225 or CVAR_RS01355

34. C181 Fatty Acid Activation (FACOAL181i), EC 6.2.1.3
   ATP + CoA + octadecenoate (n-C18:1) -> AMP + Octadecenoyl-CoA (n-C18:1CoA) + Diphosphate  (cytosol)
   Genes: CVAR_RS01355 or CVAR_RS01225 or CVAR_RS05615 or CVAR_RS03850 or CVAR_RS02675 or CVAR_RS02240 or CVAR_RS03715 or CVAR_RS15480 or CVAR_RS10660 or CVAR_RS02205 or CVAR_RS10920

35. fatty-acid--CoA ligase (ANTEISO15) (FACOALAI15), EC 6.2.1.3
   ATP + CoA + Fatty acid (Anteiso-C15:0) <-> fa4coa,Anteiso-C15:0 CoA Anteisopentadecanoyl-CoA + AMP + Diphosphate  (cytosol)
   Genes: CVAR_RS01355 or CVAR_RS05615 or CVAR_RS03850 or CVAR_RS01225 or CVAR_RS02240 or CVAR_RS03715 or CVAR_RS02675 or CVAR_RS10920 or CVAR_RS10660 or CVAR_RS15480 or CVAR_RS02205

36. fatty-acid--CoA ligase (ISO14) (FACOALI14), EC 6.2.1.3
   ATP + CoA + Fatty acid (Iso-C14:0) <-> AMP + fa1coa,Iso-C14:0 CoA Isotetradecanoyl-CoA + Diphosphate  (cytosol)
   Genes: CVAR_RS10920 or CVAR_RS02205 or CVAR_RS15480 or CVAR_RS10660 or CVAR_RS03715 or CVAR_RS02240 or CVAR_RS02675 or CVAR_RS03850 or CVAR_RS05615 or CVAR_RS01225 or CVAR_RS01355

37. fatty-acid--CoA ligase (ISO15) (FACOALI15), EC 6.2.1.3
   ATP + CoA + Fatty acid (Iso-C15:0) <-> AMP + fa3coa,Iso-C15:0 CoA Isopentadecanoyl-CoA + Diphosphate  (cytosol)
   Genes: CVAR_RS03850 or CVAR_RS05615 or CVAR_RS01225 or CVAR_RS01355 or CVAR_RS10920 or CVAR_RS02205 or CVAR_RS10660 or CVAR_RS15480 or CVAR_RS02240 or CVAR_RS03715 or CVAR_RS02675

38. fatty-acid--CoA ligase (ISO16) (FACOALI16), EC 6.2.1.3
   ATP + CoA + Fatty acid (iso-C16:0) <-> AMP + fa6coa,Iso-C16:0 CoA Isohexadecanoyl-CoA + Diphosphate  (cytosol)
   Genes: CVAR_RS10920 or CVAR_RS15480 or CVAR_RS10660 or CVAR_RS02205 or CVAR_RS03715 or CVAR_RS02240 or CVAR_RS02675 or CVAR_RS05615 or CVAR_RS03850 or CVAR_RS01225 or CVAR_RS01355

39. 3-hydroxyacyl-CoA dehydrogenase (acetoacetyl-CoA) (HACD1), EC 1.1.1.35
   Acetoacetyl-CoA + H+ + NADH <-> (S)-3-hydroxybutanoyl-CoA(4-) + NAD+  (cytosol)
   Genes: CVAR_RS01535 and (CVAR_RS01535 or CVAR_RS05530 or CVAR_RS05575)

40. 3-hydroxyacyl-CoA dehydratase (3-hydroxybutanoyl-CoA) (ECOAH1), EC 4.2.1.17
   (S)-3-hydroxybutanoyl-CoA(4-) <-> crotonoyl-CoA(4-) + H2O  (cytosol)
   Genes: CVAR_RS13245 or CVAR_RS03745 or CVAR_RS10145 or CVAR_RS03165

41. 3-hydroxyacyl-CoA dehydrogenase (3-oxohexanoyl-CoA) (HACD2), EC 1.1.1.35
   3-Oxohexanoyl-CoA + H+ + NADH <-> (S)-3-Hydroxyhexanoyl-CoA + NAD+  (cytosol)
   Genes: (CVAR_RS01535 or CVAR_RS05530 or CVAR_RS05575) and CVAR_RS01535

42. 3-hydroxyacyl-CoA dehydrogenase (3-oxooctanoyl-CoA) (HACD3), EC 1.1.1.35
   3-Oxooctanoyl-CoA + H+ + NADH <-> (S)-3-Hydroxyoctanoyl-CoA + NAD+  (cytosol)
   Genes: (CVAR_RS05575 or CVAR_RS05530 or CVAR_RS01535) and CVAR_RS01535

43. 3-hydroxyacyl-CoA dehydratase (3-hydroxyoctanoyl-CoA) (ECOAH3), EC 4.2.1.17
   (S)-3-Hydroxyoctanoyl-CoA <-> H2O + trans-Oct-2-enoyl-CoA  (cytosol)
   Genes: CVAR_RS10145 or CVAR_RS03165 or CVAR_RS13245 or CVAR_RS03745

44. 3-hydroxyacyl-CoA dehydrogenase (3-oxodecanoyl-CoA) (HACD4), EC 1.1.1.35
   3-Oxodecanoyl-CoA + H+ + NADH <-> (S)-3-Hydroxydecanoyl-CoA + NAD+  (cytosol)
   Genes: CVAR_RS01535 and (CVAR_RS05530 or CVAR_RS05575 or CVAR_RS01535)

45. 3-hydroxyacyl-CoA dehydratase (3-hydroxydecanoyl-CoA) (ECOAH4), EC 4.2.1.17
   (S)-3-Hydroxydecanoyl-CoA <-> trans-Dec-2-enoyl-CoA + H2O  (cytosol)
   Genes: CVAR_RS03745 or CVAR_RS13245 or CVAR_RS03165 or CVAR_RS10145

46. 3-hydroxyacyl-CoA dehydrogenase (3-oxododecanoyl-CoA) (HACD5), EC 1.1.1.35
   3-Oxododecanoyl-CoA + H+ + NADH <-> (S)-3-Hydroxydodecanoyl-CoA + NAD+  (cytosol)
   Genes: CVAR_RS01535 and (CVAR_RS01535 or CVAR_RS05530 or CVAR_RS05575)

47. 3-hydroxyacyl-CoA dehydratase (3-hydroxydodecanoyl-CoA) (ECOAH5), EC 4.2.1.17
   (S)-3-Hydroxydodecanoyl-CoA <-> trans-Dodec-2-enoyl-CoA + H2O  (cytosol)
   Genes: CVAR_RS13245 or CVAR_RS03745 or CVAR_RS10145 or CVAR_RS03165

48. 3-hydroxyacyl-CoA dehydrogenase (3-oxotetradecanoyl-CoA) (HACD6), EC 1.1.1.35
   3-Oxotetradecanoyl-CoA + H+ + NADH <-> (S)-3-Hydroxytetradecanoyl-CoA + NAD+  (cytosol)
   Genes: (CVAR_RS01535 or CVAR_RS05575 or CVAR_RS05530) and CVAR_RS01535

49. 3-hydroxyacyl-CoA dehydratase (3-hydroxytetradecanoyl-CoA) (ECOAH6), EC 4.2.1.17
   (S)-3-Hydroxytetradecanoyl-CoA <-> H2O + trans-Tetradec-2-enoyl-CoA  (cytosol)
   Genes: CVAR_RS03745 or CVAR_RS13245 or CVAR_RS03165 or CVAR_RS10145

50. 3-hydroxyacyl-CoA dehydrogenase (3-oxohexadecanoyl-CoA) (HACD7), EC 1.1.1.35
   3-oxopalmitoyl-CoA(4-) + H+ + NADH <-> (S)-3-Hydroxyhexadecanoyl-CoA + NAD+  (cytosol)
   Genes: (CVAR_RS05575 or CVAR_RS05530 or CVAR_RS01535) and CVAR_RS01535

51. 3-hydroxyacyl-CoA dehydratase (3-hydroxyhexadecanoyl-CoA) (ECOAH7), EC 4.2.1.17
   (S)-3-Hydroxyhexadecanoyl-CoA <-> H2O + trans-Hexadec-2-enoyl-CoA  (cytosol)
   Genes: CVAR_RS03745 or CVAR_RS13245 or CVAR_RS03165 or CVAR_RS10145

52. 3-hydroxyadipyl-CoA dehydrogenase (NADH) (HADPCOADH3), EC 1.1.1.35
   (3S)-3-Hydroxyadipyl-CoA + NAD+ -> H+ + NADH + 3-Oxoadipyl-CoA  (cytosol)
   Genes: CVAR_RS01535 and (CVAR_RS05530 or CVAR_RS05575 or CVAR_RS01535)

53. b-ketoacyl synthetase (Iso-C17:0) (KAS11), EC 2.3.1.41
   17 H+ + Isovaleryl-CoA + 6 Malonyl-CoA + 12 NADPH -> 6 CO2 + 7 CoA + Fatty acid (Iso-C17:0) + 5 H2O + 12 NADP+  (cytosol)

54. fatty-acid--CoA ligase (ISO17) (FACOALI17), EC 6.2.1.3
   ATP + CoA + Fatty acid (Iso-C17:0) <-> AMP + fa11coa, Iso-C17:0 CoA Isoheptadecanoyl-CoA + Diphosphate  (cytosol)
   Genes: CVAR_RS02675 or CVAR_RS03715 or CVAR_RS02240 or CVAR_RS15480 or CVAR_RS10660 or CVAR_RS02205 or CVAR_RS10920 or CVAR_RS01355 or CVAR_RS01225 or CVAR_RS05615 or CVAR_RS03850

55. b-ketoacyl synthetase (Anteiso-C17:0) (KAS12), EC 2.3.1.41
   2-methylbutanoyl-CoA(4-) + 17 H+ + 6 Malonyl-CoA + 12 NADPH -> 6 CO2 + 7 CoA + Fatty acid (Anteiso-C17:0) + 5 H2O + 12 NADP+  (cytosol)

56. fatty-acid--CoA ligase (ANTEISO17) (FACOALAI17), EC 6.2.1.3
   ATP + CoA + Fatty acid (Anteiso-C17:0) <-> fa12coa,Anteiso-C17:0 CoA Anteisoheptadecanoyl-CoA + AMP + Diphosphate  (cytosol)
   Genes: CVAR_RS02675 or CVAR_RS03715 or CVAR_RS02240 or CVAR_RS15480 or CVAR_RS10660 or CVAR_RS02205 or CVAR_RS10920 or CVAR_RS01355 or CVAR_RS01225 or CVAR_RS05615 or CVAR_RS03850

Genes: CVAR_RS09390, CVAR_RS15520, CVAR_RS02225, CVAR_RS10275, CVAR_RS13760, CVAR_RS10625, CVAR_RS06575, CVAR_RS13245, CVAR_RS03745, CVAR_RS10145, CVAR_RS03165, CVAR_RS01535, CVAR_RS01225, CVAR_RS05615, CVAR_RS03850, CVAR_RS01355, CVAR_RS15480, CVAR_RS10660, CVAR_RS02205, CVAR_RS10920, CVAR_RS02675, CVAR_RS03715, CVAR_RS02240, CVAR_RS05530, CVAR_RS05575